L-threonine biosynthesis in Methanofollis aquaemaris

Class: Amino-acid biosynthesis. Proteins placed by automatic annotation (unreviewed entries).

Sub-pathway: L-threonine from L-aspartate
Step 1 of 5: aspartate kinase (EC 2.7.2.4). Genes: RJ40_08795 (A0A8A3S8H1)
  L-aspartate + ATP = 4-phospho-L-aspartate + ADP [RHEA:23776]
Step 5 of 5: threonine synthase (EC 4.2.3.1). Genes: RJ40_10895 (A0A8A3S8T3)
  O-phospho-L-homoserine + H2O = L-threonine + phosphate [RHEA:10840]

Not placed at a step:
Other members. Genes: asd (RJ40_02550, A0A8A3S491), RJ40_12385 (A0A8A3S9H1)
